Thiamine diphosphate biosynthesis in Sphingobium boeckii

Class: Cofactor biosynthesis. Proteins placed by automatic annotation (unreviewed entries).

Sub-pathway: thiamine phosphate from 4-amino-2-methyl-5-diphosphomethylpyrimidine and 4-methyl-5-(2-phosphoethyl)-thiazole
Step 1 of 1: thiamine phosphate synthase (EC 2.5.1.3). Genes: thiE (FHS49_001130, A0A7W9AGK3)
  2-(2-carboxy-4-methylthiazol-5-yl)ethyl phosphate + 4-amino-2-methyl-5-(diphosphooxymethyl)pyrimidine + 2 H(+) = thiamine phosphate + CO2 + diphosphate [RHEA:47848]
  4-methyl-5-(2-phosphooxyethyl)-thiazole + 4-amino-2-methyl-5-(diphosphooxymethyl)pyrimidine + H(+) = thiamine phosphate + diphosphate [RHEA:22328]
  2-[(2R,5Z)-2-carboxy-4-methylthiazol-5(2H)-ylidene]ethyl phosphate + 4-amino-2-methyl-5-(diphosphooxymethyl)pyrimidine + 2 H(+) = thiamine phosphate + CO2 + diphosphate [RHEA:47844]

Sub-pathway: thiamine diphosphate from thiamine phosphate
Step 1 of 1: thiamine-phosphate kinase (EC 2.7.4.16). Genes: thiL (FHS49_000463, A0A7W9AF11)
  thiamine phosphate + ATP = thiamine diphosphate + ADP [RHEA:15913]

Not placed at a step:
Member: phosphomethylpyrimidine synthase (EC 4.1.99.17). Genes: thiC (FHS49_003558, A0A7W9EH90)
  5-amino-1-(5-phospho-beta-D-ribosyl)imidazole + S-adenosyl-L-methionine = 4-amino-2-methyl-5-(phosphooxymethyl)pyrimidine + CO + 5'-deoxyadenosine + formate + L-methionine + 3 H(+) [RHEA:24840]
Member: thiazole synthase (EC 2.8.1.10). Genes: thiG (FHS49_001610, A0A7W9AHH7)
  [ThiS sulfur-carrier protein]-C-terminal-Gly-aminoethanethioate + 2-iminoacetate + 1-deoxy-D-xylulose 5-phosphate = [ThiS sulfur-carrier protein]-C-terminal Gly-Gly + 2-[(2R,5Z)-2-carboxy-4-methylthiazol-5(2H)-ylidene]ethyl phosphate + 2 H2O + H(+) [RHEA:26297]
Other members. Genes: FHS49_001295 (A0A7W9AGV9)
